TRNA-queuosine biosynthesis in Campylobacter showae RM3277

Class: tRNA modification. Proteins placed by automatic annotation (unreviewed entries).

Member: preQ1 synthase (EC 1.7.1.13). Genes: queF (CAMSH0001_0125, C6RJ29)
  7-aminomethyl-7-carbaguanine + 2 NADP(+) = 7-cyano-7-carbaguanine + 2 NADPH + 3 H(+) [RHEA:13409]
Member: tRNA-guanosine(34) preQ1 transglycosylase (EC 2.4.2.29). Genes: tgt (CAMSH0001_0458, C6RFF3)
  7-aminomethyl-7-carbaguanine + guanosine(34) in tRNA = 7-aminomethyl-7-carbaguanosine(34) in tRNA + guanine [RHEA:24104]
Member: S-adenosylmethionine:tRNA ribosyltransferase-isomerase (EC 2.4.99.17). Genes: queA (CAMSH0001_1530, C6RCU4)
  7-aminomethyl-7-carbaguanosine(34) in tRNA + S-adenosyl-L-methionine = epoxyqueuosine(34) in tRNA + adenine + L-methionine + 2 H(+) [RHEA:32155]
Member: epoxyqueuosine reductase (EC 1.17.99.6). Genes: queH (CAMSH0001_1911, C6RE18)
  epoxyqueuosine(34) in tRNA + AH2 = queuosine(34) in tRNA + A + H2O [RHEA:32159]
